AMP biosynthesis via de novo pathway in Mycobacterium seoulense

Class: Purine metabolism. Proteins placed by automatic annotation (unreviewed entries).

Sub-pathway: AMP from IMP
Step 1 of 2: adenylosuccinate synthase (EC 6.3.4.4). Genes: purA (MSEO_45080, A0A7I7P5P5)
  IMP + L-aspartate + GTP = N(6)-(1,2-dicarboxyethyl)-AMP + GDP + phosphate + 2 H(+) [RHEA:15753]
Step 2 of 2: adenylosuccinate lyase (EC 4.3.2.2). Genes: purB (MSEO_33300, A0A7I7P1R8)
  N(6)-(1,2-dicarboxyethyl)-AMP = fumarate + AMP [RHEA:16853]
  (2S)-2-[5-amino-1-(5-phospho-beta-D-ribosyl)imidazole-4-carboxamido]succinate = 5-amino-1-(5-phospho-beta-D-ribosyl)imidazole-4-carboxamide + fumarate [RHEA:23920]
